One subsystem of Path2Models BMID000000140272, a genome-scale metabolic model of Drosophila simulans: 1 reaction and 1 gene.
The model assigns no subsystems; reactions are grouped by the KEGG pathway of their KEGG reaction, so a group may be only a fragment of its pathway. Arrows are two-way because the pipeline did not curate directions.

- H(+) + malonyl-CoA(5-) + ADP + phosphate <-> acetyl-CoA(4-) + ATP + bicarbonate in the intracellular. Acetyl-CoA:carbon-dioxide ligase (ADP-forming) (EC 6.4.1.2), encoded by Dsim_GD10202.

Subsystem: Aflatoxin biosynthesis